Protein pupylation in Herbidospora galbida

Class: Protein modification. Proteins placed by automatic annotation (unreviewed entries).

Other members. Genes: pafA (FDA94_37125, A0A4U3LS26)
